# Protein homeostasis > protein quality control > mitochondrial Hsp70 chaperone system > co-chaperone (Hsp40)

Organism: Chara braunii
Source: MapMan bin assignment (PLAZA 5.0)

Genes assigned to this bin (1):
- CBR_g51324

Identifier: 19.1.3.2
Parent bin: Protein homeostasis > protein quality control > mitochondrial Hsp70 chaperone system
